RNA polymerase in Micromonospora aurantiaca ATCC 27029

Genome GCF_000145235.1 (Actinomycetota); 8 of 16 orthologous groups present.

- RpoA, DNA-directed RNA polymerase, alpha subunit/40 kD subunit (COG0202): MICAU_RS27415 (WP_007073009.1, 340 aa)
- RpoB, DNA-directed RNA polymerase, beta subunit/140 kD subunit (COG0085): MICAU_RS27605 (WP_013288641.1, 1143 aa)
- RpoC, DNA-directed RNA polymerase, beta' subunit/160 kD subunit (COG0086): MICAU_RS27600 (WP_013288640.1, 1295 aa)
- RpoD, DNA-directed RNA polymerase, sigma subunit (sigma70/sigma32) (COG0568): MICAU_RS07870 (WP_013284771.1, 328 aa), MICAU_RS07950 (WP_041799187.1, 533 aa), MICAU_RS17380 (WP_013286643.1, 314 aa), MICAU_RS25100 (WP_041784543.1, 329 aa)
- RpoE, DNA-directed RNA polymerase specialized sigma subunit, sigma24 family (COG1595): MICAU_RS00295 (WP_013283269.1, 176 aa), MICAU_RS00340 (WP_013283278.1, 176 aa), MICAU_RS01040 (WP_013283415.1, 171 aa), MICAU_RS01365 (WP_013283475.1, 293 aa), MICAU_RS02075 (WP_013283619.1, 189 aa), MICAU_RS03465 (WP_013283900.1, 235 aa), MICAU_RS04225 (WP_013284050.1, 167 aa), MICAU_RS05975 (WP_013284395.1, 195 aa), MICAU_RS06140 (WP_157547399.1, 500 aa), MICAU_RS06300 (WP_013284457.1, 201 aa), MICAU_RS08255 (WP_013284847.1, 232 aa), MICAU_RS10090 (WP_013285195.1, 204 aa), MICAU_RS10140 (WP_013285205.1, 344 aa), MICAU_RS10175 (WP_013285212.1, 167 aa), MICAU_RS11325 (WP_013285445.1, 179 aa), MICAU_RS12640 (WP_013285702.1, 145 aa), MICAU_RS14555 (WP_013286087.1, 332 aa), MICAU_RS15000 (WP_013286173.1, 187 aa), MICAU_RS15105 (WP_013286193.1, 194 aa), MICAU_RS16780 (WP_013286522.1, 286 aa), MICAU_RS16995 (WP_013286565.1, 211 aa), MICAU_RS18030 (WP_013286775.1, 716 aa), MICAU_RS18150 (WP_013286799.1, 203 aa), MICAU_RS20645 (WP_013287278.1, 201 aa), MICAU_RS23310 (WP_049794842.1, 94 aa), MICAU_RS23740 (WP_013287889.1, 168 aa), MICAU_RS25485 (WP_013288230.1, 164 aa), MICAU_RS26205 (WP_013288373.1, 269 aa), MICAU_RS26325 (WP_013288396.1, 169 aa), MICAU_RS27800 (WP_013288677.1, 185 aa), MICAU_RS28190 (WP_013288754.1, 323 aa), MICAU_RS28605 (WP_013288836.1, 317 aa), MICAU_RS31345 (WP_013289372.1, 234 aa)
- RpoZ, DNA-directed RNA polymerase, subunit K/omega (COG1758): MICAU_RS11675 (WP_013285517.1, 88 aa)
- FliA, DNA-directed RNA polymerase specialized sigma subunit (COG1191): MICAU_RS10945 (WP_013285368.1, 273 aa), MICAU_RS14285 (WP_013286029.1, 377 aa), MICAU_RS14860 (WP_013286145.1, 269 aa)
- RPC10, DNA-directed RNA polymerase, subunit RPC12/RpoP, contains C4-type Zn-finger (COG1996): MICAU_RS09765 (WP_013285130.1, 362 aa)
Not found in this genome: RpoE (COG3343), RpoEps (COG5503), RpoF (COG1460), RpoN (COG1508), RPB5 (COG2012), RPB7 (COG1095), RPB9 (COG1594), RPB11 (COG1761)
